One subsystem of EMBL GEMs Meiothermus rufus DSM 22234, a genome-scale metabolic model of Meiothermus rufus DSM 22234: 3 reactions and 2 genes.
The model file names no subsystems; reactions are grouped by the subsystem or pathway that their identifiers have in BiGG, VMH, KEGG or MetaCyc, so a group may be only a fragment of its pathway.

1. Adenosine 5'-phosphosulfate reductase;, EC 1.8.4.10
   Adenosine 5'-phosphosulfate + Reduced thioredoxin -> AMP + 2 H+ + Sulfite + Oxidized thioredoxin  (cytosol)
   Genes: WP_027882883.1

2. FMNH2 dependent monooxygenase
   Reduced FMN + O2 + Taurine -> Aminoacetaldehyde + FMN + H+ + H2O + Sulfite  (cytosol)

3. Aminoacetaldehyde oxidation
   Aminoacetaldehyde + H2O + Nicotinamide adenine dinucleotide -> Glycine + 2 H+ + Nicotinamide adenine dinucleotide - reduced  (cytosol)
   Genes: WP_027883029.1

Genes: WP_027883029.1, WP_027882883.1

Subsystem: Sulfur metabolism